L-methionine biosynthesis via de novo pathway in Paralysiella testudinis

Class: Amino-acid biosynthesis. Proteins placed by automatic annotation (unreviewed entries).

Sub-pathway: L-homoserine from L-aspartate
Step 1 of 3: aspartate kinase (EC 2.7.2.4). Genes: JQU52_11385 (A0A892ZFQ8)
  L-aspartate + ATP = 4-phospho-L-aspartate + ADP [RHEA:23776]
Step 2 of 3: aspartate-semialdehyde dehydrogenase (EC 1.2.1.11). Genes: asd (JQU52_03685, A0A892ZLF4)
  L-aspartate 4-semialdehyde + phosphate + NADP(+) = 4-phospho-L-aspartate + NADPH + H(+) [RHEA:24284]

Sub-pathway: O-succinyl-L-homoserine from L-homoserine
Step 1 of 1: homoserine O-succinyltransferase (EC 2.3.1.46). Genes: metXS (JQU52_10800, A0A892ZE31)
  L-homoserine + succinyl-CoA = O-succinyl-L-homoserine + CoA [RHEA:22008]

Sub-pathway: L-homocysteine from O-succinyl-L-homoserine
Step 1 of 1. Genes: metZ (JQU52_11165, A0A892ZK59)
  O-succinyl-L-homoserine + hydrogen sulfide = L-homocysteine + succinate [RHEA:27826]

Sub-pathway: L-methionine from L-homocysteine (MetE route)
Step 1 of 1: 5-methyltetrahydropteroyltriglutamate--homocysteine S-methyltransferase (EC 2.1.1.14). Genes: metE (JQU52_02865, A0A892ZKP6)
  5-methyltetrahydropteroyltri-L-glutamate + L-homocysteine = tetrahydropteroyltri-L-glutamate + L-methionine [RHEA:21196]

Not placed at a step:
Other members. Genes: JQU52_10720 (A0A892ZFC9)
